Organism: Capsicum annuum
Source: MapMan bin assignment (PLAZA 5.0)

Genes assigned to this bin (1):
- CAN.G1008.1

MapMan bin: Cell wall organisation > lignin > monolignol biosynthesis > hydroxycinnamoyl-CoA:quinate/shikimate O-hydroxycinnamoyltransferase (HCT)
Identifier: 21.6.1.1
Parent bin: Cell wall organisation > lignin > monolignol biosynthesis
